Organism: Mus musculus (translated from human by orthology)
Evidence: text mining, prediction, high-throughput screens or automatic expansion of pathway diagrams; not curated as such by hand

Text-mined or predicted regulation:
1. Transcription factors without a cited paper, each regulates transcription of [this gene product]: Ctcf, E2f4, Ets1, Stat1, Tfap2c, Znf263 [PAZAR, DoRothEA confidence D]; Egr1 [JASPAR, PAZAR, DoRothEA confidence C]; Nrf1 [ENCODE-proximal]

Target: P3h1
Identifier: A2A7Q5